# Protein modification > phosphorylation > AGC protein kinase superfamily > protein kinase (AGC-VIII)

Organism: Schrenkiella parvula
Source: MapMan bin assignment (PLAZA 5.0)

Genes assigned to this bin (22):
- Sp4g18620
- Sp6g39110
- Sp1g40240
- Sp6g19820
- Sp3g10850
- Sp5g34330
- Sp4g08880
- Sp7g10060
- Sp4g26920
- Sp4g16920
- Sp6g17760
- Sp5g09450
- Sp3g12660
- Sp1g37910
- Sp7g24570
- Sp3g22900
- Sp5g15740
- Sp2g12450
- Sp1g14590
- Sp3g18850
- Sp2g16750
- Sp7g02050

Identifier: 18.4.6.5
Parent bin: Protein modification > phosphorylation > AGC protein kinase superfamily
